One subsystem of Nitrospira sp. isolate NOB03 (Dengtongchu/Genome-metabolic-model), a genome-scale metabolic model of Nitrospira sp.: 3 reactions.
The model file names no subsystems; reactions are grouped by the subsystem or pathway that their identifiers have in BiGG, VMH, KEGG or MetaCyc, so a group may be only a fragment of its pathway.

1. O45AM
   D-Ornithine → (2R,4S)-2,4-diaminopentanoate + H+  (cytosol)

2. DOP1
   (2R,4S)-2,4-diaminopentanoate + H2O + Nicotinamide adenine dinucleotide phosphate → 2-amino-4-oxopentanoate + Nicotinamide adenine dinucleotide phosphate - reduced + Ammonium  (cytosol)

3. A24T
   2-amino-4-oxopentanoate + Coenzyme A → Acetyl-CoA + D-Alanine  (cytosol)

Subsystem: D-Arginine and D-ornithine metabolism